Pathway: Folate transport and metabolism - Streptomyces mirabilis
KEGG pathway smib04981
Organism: Streptomyces mirabilis (Prokaryotes > Bacteria > Actinomycetota > Streptomyces)
Genes are placed on KEGG's reference pathway by orthology. The organism may not use every step.
Only part of this genome's gene assignments is listed here.
Class: Organismal Systems > Digestive system

## Genes
mmuM (SMIR_06695): homocysteine S-methyltransferase [K00547; EC 2.1.1.10]
metH (SMIR_31360): 5-methyltetrahydrofolate--homocysteine methyltransferase [K00548; EC 2.1.1.13]
SMIR_21910: 5-formyltetrahydrofolate cyclo-ligase [K01934; EC 6.3.3.2]
